# Glycosaminoglycan degradation - Candida tropicalis
KEGG pathway ctp00531
Organism: Candida tropicalis (Eukaryotes > Fungi > Ascomycetes > Pichiomycetes)
Genes are placed on KEGG's reference pathway by orthology. The organism may not use every step.
Class: Metabolism > Glycan biosynthesis and metabolism

## Reactions
  (Gal)1 (GlcNAc)2 (S)1 => (Gal)1 (GlcNAc)1 (S)1. G13074 + H2O <=> G01391 + N-Acetyl-D-glucosamine (R07809, EC 3.2.1.52). Catalysed by hexosaminidase: CTRG_05531.
  (Gal)1 (GlcNAc)2 (S)2 => (Gal)1 (GlcNAc)1 (S)1. G13073 + H2O <=> G01391 + N-Acetyl-D-glucosamine 6-sulfate (R07810, EC 3.2.1.52). Catalysed by hexosaminidase: CTRG_05531.
  (GlcA)1 (GlcNAc)2 <=> (GlcA)1 (GlcNAc)1. G00711 + H2O <=> G10008 + N-Acetyl-D-glucosamine (R10831, EC 3.2.1.52). Catalysed by beta-N-acetylhexosaminidase: CTRG_01063.
